Base excision repair - Thermotoga sp. RQ2
KEGG pathway trq03410
Organism: Thermotoga sp. RQ2 (Prokaryotes > Bacteria > Thermotogota > Thermotoga)
Genes are placed on KEGG's reference pathway by orthology. The organism may not use every step.
Class: Genetic Information Processing > Replication and repair

## Genes
TRQ2_0566: endonuclease III [K10773; EC 3.2.2.-, 4.2.99.18]
TRQ2_0426: phage SPO1 DNA polymerase-related protein [K21929; EC 3.2.2.27]
TRQ2_0570: apurinic endonuclease Apn1 [K01151; EC 3.1.21.2]
TRQ2_1283: DNA polymerase I [K02335; EC 2.7.7.7]
TRQ2_1209: single-stranded-DNA-specific exonuclease RecJ [K07462; EC 3.1.-.-]
TRQ2_0847: DNA ligase, NAD-dependent [K01972; EC 6.5.1.2]
